Medtr3g064580 targets
Medicago truncatula, PlantRegMap

Method: promoter scan with the factor's binding motif, no further support

Genes with the motif in their promoter (1091):
Medtr0002s0090, Medtr0002s0110, Medtr0002s0930, Medtr0003s0530, Medtr0004s0210, Medtr0004s0360, Medtr0004s0530, Medtr0005s0260, Medtr0008s0060, Medtr0009s0100, Medtr0014s0010, Medtr0014s0390, Medtr0019s0040, Medtr0028s0240, Medtr0029s0230, Medtr0035s0100, Medtr0042s0170, Medtr0044s0160, Medtr0045s0010, Medtr0068s0060, Medtr0102s0050, Medtr0105s0030, Medtr0107s0130, Medtr0116s0030, Medtr0129s0050,
Medtr0168s0080, Medtr0172s0010, Medtr0181s0020, Medtr0211s0080, Medtr0230s0040, Medtr0293s0020, Medtr0357s0030, Medtr0373s0040, Medtr0393s0050, Medtr0446s0010, Medtr0465s0020, Medtr0477s0010, Medtr0599s0020, Medtr0608s0030, Medtr0655s0020, Medtr0662s0020, Medtr0702s0010, Medtr0803s0010, Medtr0804s0020, Medtr1144s0010, Medtr1176s0010, Medtr1399s0020, Medtr1553s0010, Medtr1g007610, Medtr1g007950,
Medtr1g008050, Medtr1g008120, Medtr1g008230, Medtr1g008360, Medtr1g008370, Medtr1g008675, Medtr1g010190, Medtr1g010310, Medtr1g012990, Medtr1g015490, Medtr1g015677, Medtr1g016400, Medtr1g016990, Medtr1g017290, Medtr1g018680, Medtr1g019005, Medtr1g019030, Medtr1g019190, Medtr1g021875, Medtr1g023620, Medtr1g024065, Medtr1g025490, Medtr1g025500, Medtr1g025560, Medtr1g025810,
Medtr1g027180, Medtr1g027730, Medtr1g027840, Medtr1g027930, Medtr1g028310, Medtr1g028560, Medtr1g028950, Medtr1g029480, Medtr1g029490, Medtr1g029600, Medtr1g031340, Medtr1g031850, Medtr1g032280, Medtr1g033270, Medtr1g033310, Medtr1g033770, Medtr1g033780, Medtr1g034410, Medtr1g034990, Medtr1g036120, Medtr1g036440, Medtr1g037560, Medtr1g037660, Medtr1g038730, Medtr1g040190,
Medtr1g040575, Medtr1g040585, Medtr1g040595, Medtr1g040690, Medtr1g041565, Medtr1g042850, Medtr1g043055, Medtr1g044590, Medtr1g045467, Medtr1g046550, Medtr1g046880, Medtr1g047190, Medtr1g049020, Medtr1g050332, Medtr1g050418, Medtr1g051195, Medtr1g051605, Medtr1g051700, Medtr1g052680, Medtr1g052700, Medtr1g053035, Medtr1g053530, Medtr1g053560, Medtr1g054100, Medtr1g054775,
Medtr1g056260, Medtr1g056470, Medtr1g057110, Medtr1g057670, Medtr1g058210, Medtr1g059580, Medtr1g059670, Medtr1g059900, Medtr1g060620, Medtr1g061260, Medtr1g062360, Medtr1g062940, Medtr1g063150, Medtr1g064390, Medtr1g064440, Medtr1g066910, Medtr1g067010, Medtr1g067480, Medtr1g067650, Medtr1g067750, Medtr1g067780, Medtr1g068710, Medtr1g069410, Medtr1g070150, Medtr1g070185,
Medtr1g072540, Medtr1g073300, Medtr1g074840, Medtr1g075420, Medtr1g077560, Medtr1g077650, Medtr1g077980, Medtr1g079180, Medtr1g079890, Medtr1g080472, Medtr1g080770, Medtr1g081230, Medtr1g081610, Medtr1g081780, Medtr1g082400, Medtr1g083770, Medtr1g085320, Medtr1g086080, Medtr1g087900, Medtr1g088180, Medtr1g088590, Medtr1g088910, Medtr1g089090, Medtr1g089960, Medtr1g090970,
Medtr1g093370, Medtr1g094235, Medtr1g095703, Medtr1g095970, Medtr1g096890, Medtr1g097300, Medtr1g098680, Medtr1g098970, Medtr1g099210, Medtr1g099580, Medtr1g099825, Medtr1g100180, Medtr1g102480, Medtr1g103220, Medtr1g103660, Medtr1g105460, Medtr1g105530, Medtr1g105575, Medtr1g105865, Medtr1g106035, Medtr1g108620, Medtr1g111530, Medtr1g112590, Medtr1g112690, Medtr1g113980,
Medtr1g115485, Medtr1g116540, Medtr2g007150, Medtr2g007870, Medtr2g008400, Medtr2g008870, Medtr2g009710, Medtr2g010015, Medtr2g010020, Medtr2g010070, Medtr2g010380, Medtr2g011170, Medtr2g011480, Medtr2g012750, Medtr2g013490, Medtr2g013500, Medtr2g014080, Medtr2g014510, Medtr2g016160, Medtr2g016530, Medtr2g019040, Medtr2g019400, Medtr2g020240, Medtr2g020820, Medtr2g021300,
Medtr2g022620, Medtr2g023430, Medtr2g024110, Medtr2g024240, Medtr2g025620, Medtr2g025770, Medtr2g026620, Medtr2g027000, Medtr2g027770, Medtr2g028210, Medtr2g028310, Medtr2g028470, Medtr2g028880, Medtr2g029120, Medtr2g029990, Medtr2g030170, Medtr2g030640, Medtr2g035220, Medtr2g035340, Medtr2g035580, Medtr2g036450, Medtr2g036810, Medtr2g038020, Medtr2g038180, Medtr2g038680,
Medtr2g039860, Medtr2g039910, Medtr2g041060, Medtr2g045980, Medtr2g046030, Medtr2g048590, Medtr2g048805, Medtr2g049305, Medtr2g056190, Medtr2g058350, Medtr2g059195, Medtr2g059937, Medtr2g061450, Medtr2g062400, Medtr2g064800, Medtr2g064960, Medtr2g069060, Medtr2g069070, Medtr2g070110, Medtr2g072650, Medtr2g073020, Medtr2g073040, Medtr2g073420, Medtr2g073620, Medtr2g075310,
Medtr2g075870, Medtr2g076210, Medtr2g076970, Medtr2g078100, Medtr2g078490, Medtr2g079900, Medtr2g081885, Medtr2g083210, Medtr2g083955, Medtr2g086320, Medtr2g086330, Medtr2g086970, Medtr2g086990, Medtr2g087000, Medtr2g087985, Medtr2g088360, Medtr2g088970, Medtr2g089570, Medtr2g089755, Medtr2g089885, Medtr2g089895, Medtr2g090175, Medtr2g090520, Medtr2g090525, Medtr2g090750,
Medtr2g090860, Medtr2g090980, Medtr2g093720, Medtr2g095740, Medtr2g095900, Medtr2g097310, Medtr2g097420, Medtr2g097473, Medtr2g097500, Medtr2g097540, Medtr2g097920, Medtr2g101660, Medtr2g103420, Medtr2g103640, Medtr2g435550, Medtr2g438780, Medtr2g438800, Medtr2g461670, Medtr3g005520, Medtr3g006390, Medtr3g006500, Medtr3g006740, Medtr3g007870, Medtr3g008990, Medtr3g010390,
Medtr3g010940, Medtr3g011730, Medtr3g014040, Medtr3g014480, Medtr3g018960, Medtr3g019040, Medtr3g021215, Medtr3g024300, Medtr3g024360, Medtr3g024380, Medtr3g026820, Medtr3g027290, Medtr3g027580, Medtr3g030000, Medtr3g034370, Medtr3g034840, Medtr3g035960, Medtr3g035990, Medtr3g036080, Medtr3g041760, Medtr3g045420, Medtr3g046505, Medtr3g046837, Medtr3g047670, Medtr3g049103,
Medtr3g049140, Medtr3g049350, Medtr3g049870, Medtr3g051690, Medtr3g052090, Medtr3g052200, Medtr3g054420, Medtr3g055210, Medtr3g055740, Medtr3g057800, Medtr3g061700, Medtr3g062317, Medtr3g062680, Medtr3g062730, Medtr3g063510, Medtr3g064780, Medtr3g070390, Medtr3g072630, Medtr3g072880, Medtr3g072883, Medtr3g073450, Medtr3g073700, Medtr3g074390, Medtr3g074460, Medtr3g076880,
Medtr3g077610, Medtr3g077620, Medtr3g077870, Medtr3g078380, Medtr3g079980, Medtr3g080680, Medtr3g081530, Medtr3g083550, Medtr3g084660, Medtr3g085890, Medtr3g086150, Medtr3g087090, Medtr3g087440, Medtr3g088040, Medtr3g088390, Medtr3g088585, Medtr3g089005, Medtr3g091380, Medtr3g091400, Medtr3g093490, Medtr3g093960, Medtr3g094290, Medtr3g094860, Medtr3g096490, Medtr3g098090,
Medtr3g098800, Medtr3g099410, Medtr3g100760, Medtr3g101070, Medtr3g101180, Medtr3g101200, Medtr3g101710, Medtr3g102690, Medtr3g102840, Medtr3g102920, Medtr3g103410, Medtr3g103430, Medtr3g104460, Medtr3g104475, Medtr3g105060, Medtr3g105605, Medtr3g106750, Medtr3g106930, Medtr3g109110, Medtr3g109840, Medtr3g111150, Medtr3g111170, Medtr3g111380, Medtr3g111990, Medtr3g114150,
Medtr3g114460, Medtr3g114620, Medtr3g114950, Medtr3g115910, Medtr3g116270, Medtr3g434880, Medtr3g435910, Medtr3g435920, Medtr3g436230, Medtr3g436330, Medtr3g450690, Medtr3g451030, Medtr3g451090, Medtr3g451710, Medtr3g452210, Medtr3g456060, Medtr3g456110, Medtr3g462550, Medtr3g464290, Medtr3g464780, Medtr3g466630, Medtr3g467430, Medtr3g479520, Medtr4g005070, Medtr4g006650,
Medtr4g007450, Medtr4g009340, Medtr4g010980, Medtr4g011450, Medtr4g011720, Medtr4g013165, Medtr4g014480, Medtr4g015360, Medtr4g016670, Medtr4g018930, Medtr4g019160, Medtr4g019280, Medtr4g019300, Medtr4g019940, Medtr4g020010, Medtr4g021530, Medtr4g021760, Medtr4g021785, Medtr4g023050, Medtr4g023100, Medtr4g023210, Medtr4g023220, Medtr4g023980, Medtr4g026380, Medtr4g026420,
Medtr4g026540, Medtr4g026660, Medtr4g028280, Medtr4g028510, Medtr4g031220, Medtr4g031775, Medtr4g032450, Medtr4g034030, Medtr4g036150, Medtr4g036215, Medtr4g036310, Medtr4g036505, Medtr4g036890, Medtr4g036950, Medtr4g037285, Medtr4g037375, Medtr4g037645, Medtr4g039510, Medtr4g044313, Medtr4g045723, Medtr4g046607, Medtr4g048320, Medtr4g048330, Medtr4g056200, Medtr4g056210,
Medtr4g057300, Medtr4g059730, Medtr4g061050, Medtr4g061550, Medtr4g061570, Medtr4g063090, Medtr4g063830, Medtr4g065510, Medtr4g065780, Medtr4g065810, Medtr4g066180, Medtr4g070160, Medtr4g070380, Medtr4g071120, Medtr4g071143, Medtr4g071620, Medtr4g074670, Medtr4g074710, Medtr4g074990, Medtr4g075230, Medtr4g075680, Medtr4g076760, Medtr4g077900, Medtr4g077930, Medtr4g078390,
Medtr4g078510, Medtr4g079170, Medtr4g079650, Medtr4g079780, Medtr4g081210, Medtr4g081725, Medtr4g081960, Medtr4g082565, Medtr4g082970, Medtr4g083315, Medtr4g083350, Medtr4g083680, Medtr4g083710, Medtr4g084050, Medtr4g084440, Medtr4g084660, Medtr4g087160, Medtr4g087510, Medtr4g088080, Medtr4g088240, Medtr4g088260, Medtr4g088875, Medtr4g089185, Medtr4g090900, Medtr4g092560,
Medtr4g092920, Medtr4g093580, Medtr4g094272, Medtr4g094498, Medtr4g094595, Medtr4g095010, Medtr4g095270, Medtr4g096890, Medtr4g099430, Medtr4g100470, Medtr4g102240, Medtr4g104940, Medtr4g105100, Medtr4g107330, Medtr4g107930, Medtr4g108280, Medtr4g109300, Medtr4g109610, Medtr4g111720, Medtr4g113780, Medtr4g113990, Medtr4g114290, Medtr4g114647, Medtr4g116273, Medtr4g116370,
Medtr4g117390, Medtr4g118350, Medtr4g119920, Medtr4g120400, Medtr4g120790, Medtr4g120800, Medtr4g122540, Medtr4g122580, Medtr4g123630, Medtr4g123990, Medtr4g124000, Medtr4g124560, Medtr4g124980, Medtr4g126920, Medtr4g129850, Medtr4g129920, Medtr4g131110, Medtr4g131390, Medtr4g132450, Medtr4g134630, Medtr4g461050, Medtr5g005130, Medtr5g005590, Medtr5g006100, Medtr5g006740,
Medtr5g007060, Medtr5g007070, Medtr5g008020, Medtr5g008955, Medtr5g009490, Medtr5g009910, Medtr5g010420, Medtr5g011290, Medtr5g012390, Medtr5g013300, Medtr5g013640, Medtr5g014890, Medtr5g015370, Medtr5g015710, Medtr5g016630, Medtr5g016640, Medtr5g017230, Medtr5g017840, Medtr5g018120, Medtr5g019195, Medtr5g020240, Medtr5g020310, Medtr5g020395, Medtr5g020530, Medtr5g022590,
Medtr5g023480, Medtr5g024090, Medtr5g024690, Medtr5g025630, Medtr5g025650, Medtr5g025950, Medtr5g026730, Medtr5g027210, Medtr5g027480, Medtr5g027780, Medtr5g028360, Medtr5g029060, Medtr5g029660, Medtr5g029740, Medtr5g030360, Medtr5g030470, Medtr5g030710, Medtr5g031500, Medtr5g032360, Medtr5g032760, Medtr5g033200, Medtr5g034230, Medtr5g034250, Medtr5g034740, Medtr5g035640,
Medtr5g035910, Medtr5g036650, Medtr5g037080, Medtr5g037930, Medtr5g038410, Medtr5g039180, Medtr5g040030, Medtr5g041400, Medtr5g043320, Medtr5g045160, Medtr5g045200, Medtr5g045615, Medtr5g046830, Medtr5g046930, Medtr5g046995, Medtr5g053850, Medtr5g054800, Medtr5g055655, Medtr5g055770, Medtr5g058370, Medtr5g058575, Medtr5g059190, Medtr5g061550, Medtr5g062340, Medtr5g063200,
Medtr5g063950, Medtr5g064180, Medtr5g064420, Medtr5g065100, Medtr5g065623, Medtr5g065700, Medtr5g066000, Medtr5g066910, Medtr5g067090, Medtr5g067190, Medtr5g067530, Medtr5g068140, Medtr5g069370, Medtr5g069490, Medtr5g071720, Medtr5g071805, Medtr5g071810, Medtr5g071833, Medtr5g072080, Medtr5g073235, Medtr5g074345, Medtr5g074610, Medtr5g075770, Medtr5g076525, Medtr5g077510,
Medtr5g077610, Medtr5g077760, Medtr5g078060, Medtr5g079120, Medtr5g079240, Medtr5g079560, Medtr5g080860, Medtr5g082150, Medtr5g082275, Medtr5g082310, Medtr5g082380, Medtr5g083120, Medtr5g083440, Medtr5g083940, Medtr5g084810, Medtr5g085195, Medtr5g085480, Medtr5g085490, Medtr5g086490, Medtr5g086770, Medtr5g087510, Medtr5g087970, Medtr5g090420, Medtr5g090790, Medtr5g091860,
Medtr5g092130, Medtr5g094540, Medtr5g095530, Medtr5g095970, Medtr5g097350, Medtr5g097550, Medtr5g097650, Medtr5g098130, Medtr5g098950, Medtr5g099040, Medtr5g429560, Medtr6g004720, Medtr6g004780, Medtr6g005330, Medtr6g006700, Medtr6g008490, Medtr6g008500, Medtr6g008900, Medtr6g009390, Medtr6g009770, Medtr6g010800, Medtr6g011160, Medtr6g011460, Medtr6g012110, Medtr6g012140,
Medtr6g012387, Medtr6g013050, Medtr6g013290, Medtr6g013680, Medtr6g014050, Medtr6g015760, Medtr6g016270, Medtr6g017215, Medtr6g018560, Medtr6g018570, Medtr6g018600, Medtr6g023190, Medtr6g023350, Medtr6g023930, Medtr6g023955, Medtr6g024120, Medtr6g025090, Medtr6g025270, Medtr6g027155, Medtr6g027770, Medtr6g028100, Medtr6g033120, Medtr6g033640, Medtr6g034485, Medtr6g035385,
Medtr6g038310, Medtr6g038570, Medtr6g039190, Medtr6g042030, Medtr6g043700, Medtr6g044400, Medtr6g045050, Medtr6g045427, Medtr6g052340, Medtr6g053160, Medtr6g053210, Medtr6g054200, Medtr6g055157, Medtr6g055835, Medtr6g059410, Medtr6g059930, Medtr6g061070, Medtr6g065240, Medtr6g065530, Medtr6g066010, Medtr6g071410, Medtr6g071425, Medtr6g075430, Medtr6g076110, Medtr6g078200,
Medtr6g078250, Medtr6g078420, Medtr6g079410, Medtr6g079430, Medtr6g080710, Medtr6g082550, Medtr6g082830, Medtr6g083920, Medtr6g084305, Medtr6g084700, Medtr6g086280, Medtr6g087540, Medtr6g088520, Medtr6g088530, Medtr6g090520, Medtr6g091730, Medtr6g092480, Medtr6g092740, Medtr6g092970, Medtr6g445440, Medtr6g452600, Medtr6g453350, Medtr6g461770, Medtr6g464450, Medtr6g464700,
Medtr6g465880, Medtr6g488250, Medtr6g488260, Medtr7g006110, Medtr7g006120, Medtr7g006230, Medtr7g006450, Medtr7g007170, Medtr7g007830, Medtr7g009265, Medtr7g010570, Medtr7g010690, Medtr7g011280, Medtr7g011470, Medtr7g011690, Medtr7g012800, Medtr7g014310, Medtr7g014570, Medtr7g014600, Medtr7g015670, Medtr7g017080, Medtr7g017090, Medtr7g017370, Medtr7g017610, Medtr7g018990,
Medtr7g019010, Medtr7g020880, Medtr7g021585, Medtr7g023330, Medtr7g023880, Medtr7g024960, Medtr7g026050, Medtr7g026190, Medtr7g026500, Medtr7g027170, Medtr7g028468, Medtr7g033915, Medtr7g034035, Medtr7g034120, Medtr7g034315, Medtr7g034340, Medtr7g037575, Medtr7g039240, Medtr7g039480, Medtr7g044880, Medtr7g050470, Medtr7g053530, Medtr7g055877, Medtr7g056100, Medtr7g056267,
Medtr7g056303, Medtr7g056400, Medtr7g056530, Medtr7g056703, Medtr7g058315, Medtr7g058370, Medtr7g059355, Medtr7g062210, Medtr7g062650, Medtr7g063760, Medtr7g065630, Medtr7g065795, Medtr7g065910, Medtr7g066000, Medtr7g066280, Medtr7g066410, Medtr7g067970, Medtr7g068590, Medtr7g069640, Medtr7g070290, Medtr7g070300, Medtr7g070440, Medtr7g071410, Medtr7g071883, Medtr7g071940,
Medtr7g072420, Medtr7g072520, Medtr7g073680, Medtr7g075760, Medtr7g076050, Medtr7g076130, Medtr7g076710, Medtr7g077160, Medtr7g077600, Medtr7g078270, Medtr7g078310, Medtr7g085277, Medtr7g085465, Medtr7g085900, Medtr7g086240, Medtr7g086730, Medtr7g086970, Medtr7g087550, Medtr7g088850, Medtr7g089950, Medtr7g090300, Medtr7g090570, Medtr7g090940, Medtr7g091500, Medtr7g091660,
Medtr7g092530, Medtr7g093213, Medtr7g093510, Medtr7g093580, Medtr7g094130, Medtr7g095210, Medtr7g095720, Medtr7g095800, Medtr7g096150, Medtr7g096430, Medtr7g097000, Medtr7g097200, Medtr7g098180, Medtr7g098190, Medtr7g098860, Medtr7g099160, Medtr7g100322, Medtr7g100460, Medtr7g101050, Medtr7g101310, Medtr7g101465, Medtr7g101780, Medtr7g102810, Medtr7g102850, Medtr7g103580,
Medtr7g104140, Medtr7g104190, Medtr7g105010, Medtr7g105150, Medtr7g106660, Medtr7g106840, Medtr7g106870, Medtr7g107480, Medtr7g108440, Medtr7g108735, Medtr7g108815, Medtr7g109260, Medtr7g109800, Medtr7g110170, Medtr7g111800, Medtr7g112420, Medtr7g112530, Medtr7g113900, Medtr7g115360, Medtr7g117745, Medtr7g445390, Medtr7g450860, Medtr7g450880, Medtr7g451360, Medtr7g481590,
Medtr7g481630, Medtr8g006280, Medtr8g006290, Medtr8g007000, Medtr8g008930, Medtr8g011373, Medtr8g011780, Medtr8g012160, Medtr8g012705, Medtr8g012960, Medtr8g013620, Medtr8g013980, Medtr8g014240, Medtr8g014250, Medtr8g014530, Medtr8g014920, Medtr8g015060, Medtr8g015140, Medtr8g015420, Medtr8g018250, Medtr8g018420, Medtr8g018790, Medtr8g019470, Medtr8g020437, Medtr8g020850,
Medtr8g021390, Medtr8g023140, Medtr8g028180, Medtr8g028520, Medtr8g028785, Medtr8g030490, Medtr8g031060, Medtr8g031070, Medtr8g031080, Medtr8g031420, Medtr8g031430, Medtr8g032230, Medtr8g037205, Medtr8g037780, Medtr8g038430, Medtr8g038490, Medtr8g039800, Medtr8g039820, Medtr8g039930, Medtr8g040060, Medtr8g040780, Medtr8g041845, Medtr8g041880, Medtr8g042930, Medtr8g042960,
Medtr8g043510, Medtr8g043760, Medtr8g046300, Medtr8g056090, Medtr8g060460, Medtr8g061970, Medtr8g062650, Medtr8g064700, Medtr8g065120, Medtr8g066040, Medtr8g066580, Medtr8g069505, Medtr8g070700, Medtr8g073260, Medtr8g073275, Medtr8g074130, Medtr8g074970, Medtr8g075830, Medtr8g076740, Medtr8g076920, Medtr8g077135, Medtr8g077180, Medtr8g078850, Medtr8g079240, Medtr8g079290,
Medtr8g079475, Medtr8g080170, Medtr8g080990, Medtr8g081520, Medtr8g081540, Medtr8g087555, Medtr8g087590, Medtr8g087630, Medtr8g087990, Medtr8g088020, Medtr8g088580, Medtr8g089010, Medtr8g089260, Medtr8g089965, Medtr8g092290, Medtr8g092390, Medtr8g094580, Medtr8g095130, Medtr8g096020, Medtr8g096340, Medtr8g101290, Medtr8g101550, Medtr8g102050, Medtr8g102290, Medtr8g102540,
Medtr8g102950, Medtr8g103470, Medtr8g103940, Medtr8g104270, Medtr8g107370, Medtr8g445150, Medtr8g446780, Medtr8g461050, Medtr8g461080, Medtr8g461130, Medtr8g461160, Medtr8g461180, Medtr8g463870, Medtr8g463970, Medtr8g465330, Medtr8g469750
